1-deoxy-D-xylulose 5-phosphate biosynthesis in Nocardia terrae

Class: Metabolic intermediate biosynthesis. Proteins placed by automatic annotation (unreviewed entries).

Sub-pathway: 1-deoxy-D-xylulose 5-phosphate from D-glyceraldehyde 3-phosphate and pyruvate
Step 1 of 1: 1-deoxy-D-xylulose-5-phosphate synthase (EC 2.2.1.7). Genes: dxs (GPX89_09525, A0A7K1UT08)
  D-glyceraldehyde 3-phosphate + pyruvate + H(+) = 1-deoxy-D-xylulose 5-phosphate + CO2 [RHEA:12605]
